Pathway: Retinol metabolism - Colius striatus (speckled mousebird)
KEGG pathway csti00830
Organism: Colius striatus (speckled mousebird) (Eukaryotes > Animals > Birds > other Telluraves)
Genes are placed on KEGG's reference pathway by orthology. The organism may not use every step.
Class: Metabolism > Metabolism of cofactors and vitamins

Reactions:
  beta-Carotene => Retinal. beta-Carotene + Oxygen <=> 2 Retinal (R00032, EC 1.13.11.63). Catalysed by beta-carotene 15,15'-dioxygenase: BCO1 (104553962).
  Retinal => Retinoate. Retinal + NAD+ + H2O <=> Retinoate + NADH + H+ (R02123, EC 1.2.1.36). Catalysed by retinal dehydrogenase: ALDH1A3 (104554760), ALDH1A2 (104561841).
  Retinoate => all-trans-Retinoyl-beta-glucuronide. Retinoate + UDP-glucuronate <=> all-trans-Retinoyl-beta-glucuronide + UDP (R02902, EC 2.4.1.17). Catalysed by glucuronosyltransferase: 104557476, 104561537, 104561538, 104561540.
  Retinoate => all-trans-18-Hydroxyretinoic acid. Retinoate + [Reduced NADPH---hemoprotein reductase] + Oxygen <=> all-trans-18-Hydroxyretinoic acid + [Oxidized NADPH---hemoprotein reductase] + H2O (R08390, EC 1.14.14.1, 1.14.14.-). Catalysed by cytochrome P450 family 2 subfamily C: 104561375; cytochrome P450 family 3 subfamily A: 104563857, 104563859; cytochrome P450 family 26 subfamily A: 104551013; cytochrome P450 family 26 subfamily C: 104562241.
  Retinoate => all-trans-5,6-Epoxyretinoic acid. Retinoate + NADPH + H+ + Oxygen <=> all-trans-5,6-Epoxyretinoic acid + NADP+ + H2O (R08391, EC 1.14.14.1). Catalysed by cytochrome P450 family 3 subfamily A: 104563857, 104563859.
  Retinoate => all-trans-4-Hydroxyretinoic acid. Retinoate + [Reduced NADPH---hemoprotein reductase] + Oxygen <=> all-trans-4-Hydroxyretinoic acid + [Oxidized NADPH---hemoprotein reductase] + H2O (R08392, EC 1.14.14.1, 1.14.14.-). Catalysed by cytochrome P450 family 2 subfamily C: 104561375; cytochrome P450 family 2 subfamily W1: 104560582; cytochrome P450 family 3 subfamily A: 104563857, 104563859; cytochrome P450 family 26 subfamily A: 104551013; cytochrome P450 family 26 subfamily C: 104562241.
  Retinal => Retinoate. Retinal + Oxygen + H2O <=> Retinoate + Hydrogen peroxide (R02125, EC 1.2.3.1). Catalysed by aldehyde oxidase: AOX1 (104551760).
  11-cis-Retinal <=> 11-cis-Retinol. 11-cis-Retinol + NAD+ <=> 11-cis-Retinal + NADH + H+ (R03048, EC 1.1.1.-). Catalysed by retinol dehydrogenase 10: RDH10 (104559751).
  11-cis-Retinal <=> 11-cis-Retinol. 11-cis-Retinol + NADP+ <=> 11-cis-Retinal + NADPH + H+ (R08380, EC 1.1.1.-). Catalysed by retinol dehydrogenase 10: RDH10.
  9-cis-Retinal => 9-cis-Retinoic acid. 9-cis-Retinal + Oxygen + H2O <=> 9-cis-Retinoic acid + Hydrogen peroxide (R08384, EC 1.2.3.1). Catalysed by aldehyde oxidase: AOX1.
  9-cis-Retinal => 9-cis-Retinoic acid. 9-cis-Retinal + NAD+ + H2O <=> 9-cis-Retinoic acid + NADH + H+ (R08385, EC 1.2.1.36). Catalysed by retinal dehydrogenase: ALDH1A3, ALDH1A2.
  9-cis-Retinol <=> 9-cis-Retinal. 9-cis-Retinol + NADP+ <=> 9-cis-Retinal + NADPH + H+ (R08383, EC 1.1.1.-). Catalysed by retinol dehydrogenase 12: RDH12 (104551167).
  Retinol <=> Retinal. Retinol + NAD+ <=> Retinal + NADH + H+ (R02124, EC 1.1.1.1, 1.1.1.105). Catalysed by S-(hydroxymethyl)glutathione dehydrogenase / alcohol dehydrogenase: ADH5 (104551388); retinol dehydrogenase / 3alpha-hydroxysteroid dehydrogenase: DHRS9 (104550425); alcohol dehydrogenase 1/7: 104550762, 104550781; all-trans-retinol dehydrogenase (NAD+): 104559405, SDR16C5 (104563300); dehydrogenase/reductase SDR family member 7C: DHRS7C (104555888).
  Retinyl ester => Retinol. Retinyl palmitate + H2O <=> Retinol + Hexadecanoic acid (R02368, EC 3.1.1.-). Catalysed by patatin-like phospholipase domain-containing protein 4: PNPLA4 (104555149).
  Retinol => all-trans-13,14-Dihydroretinol. all-trans-13,14-Dihydroretinol + Acceptor <=> Retinol + Reduced acceptor (R07163, EC 1.3.99.23). Catalysed by all-trans-retinol 13,14-reductase: 104557945, RETSAT (104559225).
  Retinol <=> Retinal. Retinol + NADP+ <=> Retinal + NADPH + H+ (R08379, EC 1.1.1.300, 1.1.1.-). Catalysed by short-chain dehydrogenase/reductase 3: DHRS3 (104563532); retinol dehydrogenase 8: 104555389, 104555723; retinol dehydrogenase 10: RDH10; retinol dehydrogenase 12: RDH12.
  Retinol => all-trans-3,4-Didehydroretinol. Retinol + 2 Reduced adrenal ferredoxin + 2 H+ + Oxygen <=> all-trans-3,4-Didehydroretinol + 2 Oxidized adrenal ferredoxin + 2 H2O (R11952, EC 1.14.19.53). Catalysed by all-trans-retinol 3,4-desaturase: 104560750.
